EIF5A hypusination in Oryza sativa Indica Group

Class: Protein modification. Proteins placed by automatic annotation (unreviewed entries).

Member: deoxyhypusine monooxygenase (EC 1.14.99.29). Genes: OsI_39196 (B8BN46), OsI_37577 (B8BNB8)
  [eIF5A protein]-deoxyhypusine + AH2 + O2 = [eIF5A protein]-hypusine + A + H2O [RHEA:14101]
